Protein export - Drosophila ananassae
KEGG pathway dan03060
Organism: Drosophila ananassae (Eukaryotes > Animals > Insects > Diptera)
Projected from a reference pathway through KEGG orthologs, so not all of it need apply to this organism.
Class: Genetic Information Processing > Folding, sorting and degradation

[Genes]
OXA1L (6506454): mitochondrial inner membrane protein OXA1L [K03217]
Srp54k (6506608): signal recognition particle 54 kDa protein [K03106; EC 3.6.5.4]
Sec61alpha (6498511): protein transport protein Sec61 subunit alpha [K10956]
Sec61beta (6494199): protein transport protein Sec61 subunit beta [K09481]
Sec61gamma (6503124): protein transport protein Sec61 gamma-2 subunit [K07342]
Trp1 (6498542): translocation protein SEC62 isoform X1 [K12275]
Sec63 (6493505): translocation protein SEC63 homolog [K09540]
Hsc70-3 (6502959): endoplasmic reticulum chaperone BiP [K09490; EC 5.6.1.10]
Srp9 (6506440): signal recognition particle 9 kDa protein [K03109]
Srp14 (6499475): signal recognition particle 14 kDa protein [K03104]
Srp72 (6499476): signal recognition particle subunit SRP72 [K03108]
Srp68 (6507002): signal recognition particle subunit SRP68 [K03107]
Srp19 (6507747): signal recognition particle 19 kDa protein [K03105]
SrpRalpha (6503103): signal recognition particle receptor subunit alpha homolog [K13431]
SrpRbeta (6493025): signal recognition particle receptor subunit beta [K12272]
6494576: ATPase ASNA1 homolog [K01551; EC 7.3.2.7, 7.3.-.-]
6499605: Golgi to ER traffic protein 4 homolog [K23387]
6501022: ubiquitin-like protein 4A [K23388]
Sgt (6497617): small glutamine-rich tetratricopeptide repeat-containing protein beta [K16365]
6493024: tail-anchored protein insertion receptor WRB [K22384]
6494416: transmembrane protein 208 [K27164]
Spase12 (6505540): signal peptidase complex subunit 1 [K12946; EC 3.4.-.-]
Spase25 (6506121): signal peptidase complex subunit 2 [K12947; EC 3.4.-.-]
Spase22-23 (6501651): signal peptidase complex subunit 3 [K12948; EC 3.4.-.-]
twr (6499970): signal peptidase complex catalytic subunit SEC11A [K13280; EC 3.4.21.89]
6504907: mitochondrial inner membrane protease subunit 1 [K09647; EC 3.4.21.-]
6495044: mitochondrial inner membrane protease subunit 2 [K09648; EC 3.4.21.-]
